# Cell cycle organisation > cell cycle control > regulation > MuvB/DREAM regulatory complexes > component LIN52-like

Organism: Selaginella moellendorffii
Source: MapMan bin assignment (PLAZA 5.0)

Genes assigned to this bin (1):
- SMO347G0358

Identifier: 13.1.2.1.2
Parent bin: Cell cycle organisation > cell cycle control > regulation > MuvB/DREAM regulatory complexes
